# Phosphonate and phosphinate metabolism - Pigmentiphaga sp. H8
KEGG pathway pig00440
Organism: Pigmentiphaga sp. H8 (Prokaryotes > Bacteria > Betaproteobacteria > Pigmentiphaga)
Derived from the reference map by orthology, which does not show that the pathway is active here.
Class: Metabolism > Metabolism of other amino acids

## Reactions
Phosphonoacetaldehyde => Acetaldehyde. Phosphonoacetaldehyde + H2O <=> Acetaldehyde + Orthophosphate (R00747, EC 3.11.1.1). Catalysed by phosphonoacetaldehyde hydrolase: EGT29_12015.
Phosphonoacetate => Acetate. Phosphonoacetate + H2O <=> Acetate + Orthophosphate (R00318, EC 3.11.1.2). Catalysed by phosphonoacetate hydrolase: phnA (EGT29_11350).
